Pathway: alpha-Linolenic acid metabolism - Trichechus manatus latirostris (Florida manatee)
KEGG pathway tmu00592
Organism: Trichechus manatus latirostris (Florida manatee) (Eukaryotes > Animals > Mammals > other Eutheria)
Genes are placed on KEGG's reference pathway by orthology. The organism may not use every step.
Class: Metabolism > Lipid metabolism

Reactions
  OPC8-CoA => trans-2-Enoyl-OPC8-CoA. OPC8-CoA + FAD <=> trans-2-Enoyl-OPC8-CoA + FADH2 (R07888, EC 1.3.3.6). Catalysed by acyl-CoA oxidase: ACOX3 (101345391), ACOX1 (101355599).
  3-Oxo-OPC8-CoA => OPC6-CoA. OPC6-CoA + Acetyl-CoA <=> CoA + 3-Oxo-OPC8-CoA (R07891, EC 2.3.1.16). Catalysed by acetyl-CoA acyltransferase 1: ACAA1 (101341576).
  OPC6-CoA => trans-2-Enoyl-OPC6-CoA. OPC6-CoA + FAD <=> trans-2-Enoyl-OPC6-CoA + FADH2 (R07892, EC 1.3.3.6). Catalysed by acyl-CoA oxidase: ACOX3, ACOX1.
  3-Oxo-OPC6-CoA => OPC4-CoA. OPC4-CoA + Acetyl-CoA <=> CoA + 3-Oxo-OPC6-CoA (R07895, EC 2.3.1.16). Catalysed by acetyl-CoA acyltransferase 1: ACAA1.
  OPC4-CoA => trans-2-Enoyl-OPC4-CoA. OPC4-CoA + FAD <=> trans-2-Enoyl-OPC4-CoA + FADH2 (R07896, EC 1.3.3.6). Catalysed by acyl-CoA oxidase: ACOX3, ACOX1.
  3-Oxo-OPC4-CoA => (+)-7-Isojasmonic acid CoA. (+)-7-Isojasmonic acid CoA + Acetyl-CoA <=> CoA + 3-Oxo-OPC4-CoA (R07899, EC 2.3.1.16). Catalysed by acetyl-CoA acyltransferase 1: ACAA1.
  (9Z,12Z,15Z)-Octadecatrienoic acid => Stearidonic acid. (9Z,12Z,15Z)-Octadecatrienoic acid + Reduced acceptor + Oxygen <=> Stearidonic acid + Acceptor + 2 H2O (R07861, EC 1.14.19.-). Catalysed by acyl-CoA 6-desaturase (Delta-6 desaturase): FADS2 (101347025).
  Phosphatidylcholine => (9Z,12Z,15Z)-Octadecatrienoic acid. Phosphatidylcholine + H2O <=> 1-Acyl-sn-glycero-3-phosphocholine + (9Z,12Z,15Z)-Octadecatrienoic acid (R07859, EC 3.1.1.4). Catalysed by secretory phospholipase A2: 101340958, 101345796, PLA2G2D (101346575), PLA2G2E (101346825), PLA2G12A (101348013), PLA2G2C (101350719), PLA2G2F (101350972), PLA2G5 (101351238), PLA2G2A (101351497), PLA2G12B (101357063), PLA2G3 (101358673), PLA2G1B (101359028); phospholipase B1, membrane-associated: PLB1 (101361095); cytosolic phospholipase A2: PLA2G4A (101345270), PLA2G4B (101352550), PLA2G4D (101353066), PLA2G4E (101354943), PLA2G4F (101355199); calcium-independent phospholipase A2: PLA2G6 (101345872); HRAS-like suppressor 3: PLAAT3 (101358172).
  Phosphatidylcholine => (9Z,12Z,15Z)-Octadecatrienoic acid. Phosphatidylcholine + H2O <=> 2-Acyl-sn-glycero-3-phosphocholine + (9Z,12Z,15Z)-Octadecatrienoic acid (R07860, EC 3.1.1.32). Catalysed by HRAS-like suppressor 3: PLAAT3.
